MapMan bin: Nutrient uptake > phosphorus assimilation > phosphate uptake > phosphate transporter (PHT1)
Species: Panicum hallii
Database: MapMan bin assignment (PLAZA 5.0)
Identifier: 25.3.2.1
Parent bin: Nutrient uptake > phosphorus assimilation > phosphate uptake

Genes assigned to this bin (12):
Pahal.2G106300, Pahal.4G239400, Pahal.5G221400, Pahal.7G040400, Pahal.7G040500, Pahal.7G273800, Pahal.9G235200, Pahal.9G235300, Pahal.9G602600, Pahal.9G602700, Pahal.9G602800, Pahal.9G613800
